# Redox homeostasis > controlled reactive oxygen generation > xanthine dehydrogenase

Organism: Physcomitrium patens
Source: MapMan bin assignment (MapMan store resource 542)

Genes assigned to this bin (1):
- pp3c20_16340v3.1

Identifier: 10.1.2
Parent bin: Redox homeostasis > controlled reactive oxygen generation
